Organism: Citrus sinensis
Source: SweetorangeCyc enzyme list, placed on PMN pathways by enzyme name (computationally predicted pathway/genome database)

Reaction steps:
1. a tetrahydrofolate + n-1 H2O => 5,6,7,8-tetrahydrofolate + n-1 L-glutamate (EC 3.4.19.9)
   enzyme: Folatepolyglutamate(n), encoded by ORANGE1.1G023716M.G, ORANGE1.1G039121M.G, ORANGE1.1G028817M.G
   follows step 2
2. a folylpolyglutamate(n) + L-glutamate + ATP => a folylpolyglutamate(n) + phosphate + ADP (EC 6.3.2.17)
   enzyme: Tetrahydrofolate synthase, encoded by ORANGE1.1G048728M.G, ORANGE1.1G006403M.G

Genes (5): ORANGE1.1G023716M.G, ORANGE1.1G039121M.G, ORANGE1.1G028817M.G, ORANGE1.1G048728M.G, ORANGE1.1G006403M.G

The pathway described above is: folate polyglutamylation II

Identifier: PWY-2161B-PMN
Pathway class: Folate Biosynthesis
Linked pathways: tetrahydrofolate biosynthesis II

Summary (from the reference record of this pathway):
General background: Folates represent key compounds involved in one-carbon metabolism including the biosynthesis of methionine, purines, thymidylate and panthotenate [PMID 11337394]. In general, tetrahydrofolates have a γ-linked polyglutamyl tail with up to seven residues linked to the first glutamate which are subject to ongoing synthesis and turnover [PMID 11960743]. The polyglutamyl tail has been discussed as critical pre-condition for enzyme activity; whereas in contrast to that most carriers prefer monoglutamates [PMID 11310973] About the pathway: There are two enzymes involved in this pathway, the folylpolyglutamate synthase that catalyzes the conversion of folates to polyglutamates and the γ-glutamyl hydrolase (also referred to as pteroyl-γ-glutamyl hydrolase that catalyzes the opposite reaction. Both folypolylglutamate synthase and γ-glutamyl hydrolase exist in Arabidopsis as small gene families. Three cDNA's encoded for folylpolyglutamate synthetase activity (FPGS) but did not exhibit any dihydrofolate synthetase activity (DHFS). The FPGS in generating the polyglutamylated isoforms prevent the transport of unconjugated tetrahydrofolates and process their cell-compartment-dependent biosynthesis [PMID 11752472]. The γ-glutamyl hydrolase has been shown to exist in Arabidopsis in a small family of genes that are tandemly arranged on chromosome 1. Two out of those three genes encoding for the hydrolase have been recombinant expressed and partially characterized in E. coli. They differ in terms of their cleavage pattern indicating that they may complement each other in hydrolyzing the polyglutamyl tail in vivo [PMID 15961386]. It is also interesting to notice the finding that folate deglutamylation may occur extracellularly in plants although the physiological meaning remains to be determined [PMID 8912628].
